Cellular respiration > oxidative phosphorylation > NADH dehydrogenase complex > module N (electron input) > component NQO3
Avicennia marina, MapMan bin assignment (PLAZA 5.0)

Identifier: 2.4.1.1.3
Parent bin: Cellular respiration > oxidative phosphorylation > NADH dehydrogenase complex > module N (electron input)

Genes assigned to this bin (2):
- MSTRG.15657
- MSTRG.3699
